Lipopolysaccharide Biosynthesis / Recycling in Mycobacterium celeriflavum DSM 46765
Subsystem of EMBL GEMs Mycobacterium celeriflavum DSM 46765, a genome-scale metabolic model of Mycobacterium celeriflavum DSM 46765. It holds 4 reactions.
The model file names no subsystems; reactions are grouped by the subsystem or pathway that their identifiers have in BiGG, VMH, KEGG or MetaCyc, so a group may be only a fragment of its pathway.

reaction | equation | compartment | EC | gene rule | PMID
Galactosyltransferase LPS O antigen biosynthesis | Undecaprenyl phosphate + UDPgalactose -> UMP + Undecaprenyl-diphosphate-galactose | cytosol | - | - | -
Rhamnosyl transferase LPS O antigen biosynthesis | DTDP-L-rhamnose + Undecaprenyl-diphosphate-galactose -> DTDP + H+ + Undecaprenyl-diphosphate-galactose-rhamnose | cytosol | - | - | -
Mannosyl transferase LPS O antigen biosynthesis | GDP-D-mannose + Undecaprenyl-diphosphate-galactose-rhamnose -> GDP + H+ + Undecaprenyl-diphosphate-galactose-rhamnose-mannose | cytosol | - | - | -
Abequosyl transferase LPS O antigen biosynthesis | Undecaprenyl-diphosphate-galactose-rhamnose-mannose + CDP-abequose -> CDP + H+ + Undecaprenyl diphosphate galactose-rhamnose-mannose-abequose | cytosol | - | - | -